Membrane Metabolism in Pseudooctadecabacter jejudonensis CECT 8397
Subsystem of EMBL GEMs Pseudooctadecabacter jejudonensis CECT 8397, a genome-scale metabolic model of Pseudooctadecabacter jejudonensis CECT 8397. It holds 10 reactions and 1 gene.
The model file names no subsystems; reactions are grouped by the subsystem or pathway that their identifiers have in BiGG, VMH, KEGG or MetaCyc, so a group may be only a fragment of its pathway.

1. FASm220
   3 H+ + (S)-Methylmalonyl-CoA + 2 NADPH + Arachidic acid → CO2 + CoA + H2O + 2 NADP+ + Methyl behenic acid  (cytosol)
   Genes: WP_085864889.1

2. FASm240
   3 H+ + (S)-Methylmalonyl-CoA + 2 NADPH + Methyl behenic acid → CO2 + CoA + H2O + 2 NADP+ + Dimethyl lignoceric acid  (cytosol)
   Genes: WP_085864889.1

3. FASm260
   3 H+ + (S)-Methylmalonyl-CoA + 2 NADPH + Dimethyl lignoceric acid → CO2 + CoA + H2O + 2 NADP+ + Tri-methyl hexacosanoate  (cytosol)
   Genes: WP_085864889.1

4. FASm280
   3 H+ + (S)-Methylmalonyl-CoA + 2 NADPH + Tri-methyl hexacosanoate → CO2 + CoA + H2O + 2 NADP+ + Tetra-methyl octacosanoate  (cytosol)
   Genes: WP_085864889.1

5. PDIMAS
   2 H+ + 2 Tetra-methyl octacosanoate + Phthiocerol A → 2 H2O + Phthiocerol dimycocerosate A (Mtb)  (cytosol)

6. GGLUCT2
   5 L Glutamyl L alanine → L-Alanine + 5-Oxoproline  (cytosol)

7. PREPTHS
   14 H+ + 2 Malonyl-CoA + 2 (S)-Methylmalonyl-CoA + 10 NADPH + Eicosanoyl-ACP (n-C20:0) → 2 CO2 + 4 CoA + 5 H2O + 10 NADP+ + Phthiocerol precursor bound ACP  (cytosol)

8. PREPHACPH
   H2O + Phthiocerol precursor bound ACP → Acyl carrier protein + H+ + Phthiocerol precursor  (cytosol)

9. PHTHDLS
   H+ + Phthiocerol precursor → CO2 + Phthiodolone  (cytosol)

10. PHTHS
   S-Adenosyl-L-methionine + NADPH + Phthiodolone → S-Adenosyl-L-homocysteine + NADP+ + Phthiocerol A  (cytosol)